Glycosylphosphatidylinositol-anchor biosynthesis in Ceraceosorus guamensis

Class: Glycolipid biosynthesis. Proteins placed by automatic annotation (unreviewed entries).

Other members. Genes: IE81DRAFT_369404 (A0A316VNZ2), IE81DRAFT_327023 (A0A316VRA6), IE81DRAFT_325531 (A0A316VSJ6), IE81DRAFT_325600 (A0A316VVN2), IE81DRAFT_367878 (A0A316VZP4), IE81DRAFT_90144 (A0A316W0N0), IE81DRAFT_323562 (A0A316W0Y9), IE81DRAFT_288089 (A0A316W1Q4), IE81DRAFT_365119 (A0A316W2P6), IE81DRAFT_3946 (A0A316W8R5), IE81DRAFT_344182 (A0A316WAU7)
